Uracil degradation via oxidative pathway in Geodermatophilus telluris

Class: Pyrimidine metabolism. Proteins placed by automatic annotation (unreviewed entries).

Sub-pathway: malonate and urea from uracil
Step 2 of 3: barbiturase (EC 3.5.2.1). Genes: SAMN05660690_4276 (A0A1G6UKW5)
  barbiturate + H2O = 3-oxo-3-ureidopropanoate [RHEA:18653]
